# Acarbose and validamycin biosynthesis - Thermostichus vulcanus
KEGG pathway tvn00525
Organism: Thermostichus vulcanus (Prokaryotes > Bacteria > Cyanobacteriota > Thermostichus)
Genes are placed on KEGG's reference pathway by orthology. The organism may not use every step.
Class: Metabolism > Biosynthesis of other secondary metabolites

## Reactions
- D-Glucose 1-phosphate => dTDP-glucose. dTTP + D-Glucose 1-phosphate <=> Diphosphate + dTDP-glucose (R02328, EC 2.7.7.24). Catalysed by glucose-1-phosphate thymidylyltransferase: rfbA (NIES2134_120130).
- dTDP-glucose => dTDP-4-oxo-6-deoxy-D-glucose. dTDP-glucose <=> dTDP-4-oxo-6-deoxy-D-glucose + H2O (R06513, EC 4.2.1.46). Catalysed by dTDP-glucose 4,6-dehydratase: rfbB_2 (NIES2134_120140).
